A KEGG organism pathway
Organism: Janibacter alittae (Prokaryotes > Bacteria > Actinomycetota > Janibacter)
Genes are placed on KEGG's reference pathway by orthology. The organism may not use every step.
Only part of this genome's gene assignments is listed here.

Reactions
  4-Hydroxy-2-oxopentanoate => Acetaldehyde. Acetaldehyde + Pyruvate <=> 4-Hydroxy-2-oxopentanoate (R00750, EC 4.1.3.39). Catalysed by 4-hydroxy 2-oxovalerate aldolase: dmpG (V1351_16165).
  2-Oxepin-2(3H)-ylideneacetyl-CoA => 3-Oxo-5,6-dehydrosuberyl-CoA semialdehyde. 2-Oxepin-2(3H)-ylideneacetyl-CoA + H2O <=> 3-Oxo-5,6-dehydrosuberyl-CoA semialdehyde (R09836, EC 3.3.2.12). Catalysed by oxepin-CoA hydrolase / 3-oxo-5,6-dehydrosuberyl-CoA semialdehyde dehydrogenase: paaZ (V1351_03560).
  3-Oxo-5,6-dehydrosuberyl-CoA semialdehyde => 3-Oxo-5,6-dehydrosuberyl-CoA. 3-Oxo-5,6-dehydrosuberyl-CoA semialdehyde + NADP+ + H2O <=> 3-Oxo-5,6-dehydrosuberyl-CoA + NADPH + H+ (R09820, EC 1.2.1.91). Catalysed by oxepin-CoA hydrolase / 3-oxo-5,6-dehydrosuberyl-CoA semialdehyde dehydrogenase: paaZ.
  5-Carboxy-2-pentenoyl-CoA => (3S)-3-Hydroxyadipyl-CoA. 5-Carboxy-2-pentenoyl-CoA + H2O <=> (3S)-3-Hydroxyadipyl-CoA (R06942, EC 4.2.1.17). Catalysed by enoyl-CoA hydratase: V1351_04485.
  Phenylpyruvate <=> L-Phenylalanine. L-Phenylalanine + 2-Oxoglutarate <=> Phenylpyruvate + L-Glutamate (R00694, EC 2.6.1.9). Catalysed by histidinol-phosphate aminotransferase: V1351_09590.

Name of this pathway: Phenylalanine metabolism - Janibacter alittae
KEGG pathway jai00360
Class: Metabolism > Amino acid metabolism
